One subsystem of AGORA2 Corynebacterium durum F0235, a genome-scale metabolic model of Corynebacterium durum F0235, version 2.01: 10 reactions and 9 genes.

1. glutamate-1-semialdehyde aminotransferase, EC 5.4.3.8
   L-Glutamate 1-semialdehyde <-> 5-Amino-4-oxopentanoate  (cytosol)
   Genes: g.29106.CDS.175

2. Porphobilinogen Synthase, EC 4.2.1.24
   2 5-Amino-4-oxopentanoate -> 2 H2O + H+ + Porphobilinogen  (cytosol)
   Genes: g.29106.CDS.745

3. Hydroxymethylbilane Synthase, EC 2.5.1.61, 4.3.1.8
   H2O + 4 Porphobilinogen -> Hydroxymethylbilane + 4 Ammonium  (cytosol)
   Genes: g.29106.CDS.735

4. Uroporphyrinogen-Iii Synthase, EC 4.2.1.75
   Hydroxymethylbilane -> H2O + Uroporphyrinogen III  (cytosol)
   Genes: g.29106.CDS.129

5. Uroporphyrinogen Decarboxylase (Uroporphyrinogen Iii), EC 4.1.1.37
   4 H+ + Uroporphyrinogen III -> 4 CO2 + Coproporphyrinogen III  (cytosol)
   Genes: g.29106.CDS.721

6. Coproporphyrinogen Oxidase (O2 Required), EC 1.3.3.3
   Coproporphyrinogen III + 2 H+ + O2 -> 2 CO2 + 2 H2O + Protoporphyrinogen IX  (cytosol)
   Genes: g.29106.CDS.1140

7. protoporphyrin hydrolase, EC 1.3.3.4
   3 O2 + 2 Protoporphyrinogen IX -> 6 H2O + 2 Protoporphyrin  (cytosol)
   Genes: g.29106.CDS.838

8. Ferrochelatase, Cytosol
   Fe2+ + Protoporphyrin -> 2 H+ + Protoheme  (cytosol)
   Genes: g.29106.CDS.1655

9. Heme O synthase, EC 2.5.1.-
   Farnesyl diphosphate + H2O + Protoheme -> Heme O + Diphosphate  (cytosol)
   Genes: g.29106.CDS.1108

10. uroporphyrinogen decarboxylase (uroporphyrinogen I), EC 4.1.1.37
   UroporphyrinogenI + 4 H+ -> 4 CO2 + Coproporphyrinogen I  (cytosol)
   Genes: g.29106.CDS.721

Genes: g.29106.CDS.1140, g.29106.CDS.1655, g.29106.CDS.175, g.29106.CDS.1108, g.29106.CDS.735, g.29106.CDS.745, g.29106.CDS.838, g.29106.CDS.129, g.29106.CDS.721

Subsystem: Heme synthesis